UDP-D-apiose biosynthesis

Organism: Oryza punctata
Source: Plant Reactome R-OPU-5654894; GO: UDP-D-apiose biosynthetic process (GO:0033352)

Inferred computationally, by protein orthology, from the curated rice pathway; names of forms and residue numbers follow that pathway's proteins.

Part of: Carbohydrate metabolism

Steps:

Reaction 1: UDP-?-D-glucuronate [cytosol]->UDP-alpha-D-apiose [cytosol]
Inputs: UDP-?-D-glucuronate + H+
Outputs: UDP-alpha-D-apiose + CO2
Location: cytosol
Catalysed by: OPUNC01G44240, catalytic activity
Where:
  UDP-?-D-glucuronate = UDP-alpha-D-glucuronate(3-)

Genes (1): OPUNC01G44240